Organism: Pachycephala philippinensis. Proteins placed by automatic annotation (unreviewed entries).

Sub-pathway: dUMP from dCTP (dUTP route)
Step 2 of 2: dUTP diphosphatase (EC 3.6.1.23). Genes: Dut (PACPHI_R08875, A0A7K9PA16)
  dUTP + H2O = dUMP + diphosphate + H(+) [RHEA:10248]

Pathway: dUMP biosynthesis (pyrimidine metabolism) in Pachycephala philippinensis.
